Purine nucleoside salvage in Nesterenkonia salmonea

Class: Purine metabolism. Proteins placed by automatic annotation (unreviewed entries).

Member: purine-nucleoside phosphorylase (EC 2.4.2.1). Genes: FEF26_06375 (A0A5R9BDG6)
  a purine 2'-deoxy-D-ribonucleoside + phosphate = a purine nucleobase + 2-deoxy-alpha-D-ribose 1-phosphate [RHEA:36431]
